# Vesicle trafficking > post-Golgi trafficking > clathrin coated vesicle (CCV) machinery > AP-3 cargo adaptor complex

Organism: Tripterygium wilfordii
Source: MapMan bin assignment (PLAZA 5.0)

Vesicle trafficking > post-Golgi trafficking > clathrin coated vesicle (CCV) machinery > AP-3 cargo adaptor complex > large subunit delta (AP3D) (2):
- TWI15G0374
- TWI81G1044

Vesicle trafficking > post-Golgi trafficking > clathrin coated vesicle (CCV) machinery > AP-3 cargo adaptor complex > large subunit beta (AP3B) (2):
- TWI38G0403
- TWI63G1141

Vesicle trafficking > post-Golgi trafficking > clathrin coated vesicle (CCV) machinery > AP-3 cargo adaptor complex > medium subunit mu (AP3M) (1):
- TWI56G0596

Vesicle trafficking > post-Golgi trafficking > clathrin coated vesicle (CCV) machinery > AP-3 cargo adaptor complex > small subunit sigma (AP3S) (1):
- TWI73G0497

Identifier: 22.3.1.4
Parent bin: Vesicle trafficking > post-Golgi trafficking > clathrin coated vesicle (CCV) machinery
Child terms with annotated genes: Vesicle trafficking > post-Golgi trafficking > clathrin coated vesicle (CCV) machinery > AP-3 cargo adaptor complex > large subunit delta (AP3D) (2); Vesicle trafficking > post-Golgi trafficking > clathrin coated vesicle (CCV) machinery > AP-3 cargo adaptor complex > large subunit beta (AP3B) (2); Vesicle trafficking > post-Golgi trafficking > clathrin coated vesicle (CCV) machinery > AP-3 cargo adaptor complex > medium subunit mu (AP3M) (1); Vesicle trafficking > post-Golgi trafficking > clathrin coated vesicle (CCV) machinery > AP-3 cargo adaptor complex > small subunit sigma (AP3S) (1)
